# Leptospira santarosai U164

Carbohydrate-active enzymes of this genome, by CAZy family (locus or protein name [GenBank protein]).
Taxonomy ID: 28183
Lineage: cellular organisms; Bacteria; Pseudomonadati; Spirochaetota; Leptospiria; Leptospirales; Leptospiraceae; Leptospira
Glycoside Hydrolases (GH) in 13 proteins; GlycosylTransferases (GT) in 49 proteins; Carbohydrate Esterases (CE) in 1 proteins; Carbohydrate-Binding Modules (CBM) in 6 proteins

GH3
  XB17_02796 [AVV51374.1]
GH5
  XB17_03685 [AVV52246.1]
GH13
  XB17_02422 [AVV51003.1]
GH18
  XB17_00853 [AVV49457.1]
  XB17_01498 [AVV50089.1]
GH23
  XB17_03388 [AVV51951.1]
  XB17_01440 [AVV50031.1]
GH36
  XB17_02077 [AVV50661.1]
GH42
  XB17_00276 [AVV48894.1]
GH102
  XB17_03319 [AVV51884.1]
GH171
  XB17_01094 [AVV49692.1]
  XB17_01479 [AVV50070.1]
GHnc
  XB17_01946 [AVV50532.1]
GT2
  XB17_01577 [AVV50168.1]
  XB17_00713 [AVV49319.1]
  XB17_00144 [AVV48767.1]
  XB17_01484 [AVV50075.1]
  XB17_00134 [AVV48757.1]
  XB17_01575 [AVV50166.1]
  XB17_02096 [AVV50680.1]
  XB17_00736 [AVV49342.1]
  XB17_00133 [AVV48756.1]
  XB17_00171 [AVV48794.1]
  XB17_02810 [AVV51388.1]
  XB17_00142 [AVV48765.1]
  XB17_01056 [AVV49656.1]
  XB17_02137 [AVV50720.1]
  XB17_00958 [AVV49560.1]
  XB17_02146 [AVV50729.1]
  XB17_01344 [AVV49938.1]
  XB17_00135 [AVV48758.1]
  XB17_00143 [AVV48766.1]
GT4
  XB17_01958 [AVV50544.1]
  XB17_02244 [AVV50827.1]
  XB17_01493 (fragment) [AVV50084.1]
  XB17_01706 [AVV50294.1]
  XB17_03578 [AVV52139.1]
  XB17_02940 [AVV51517.1]
  XB17_01705 [AVV50293.1]
  XB17_01707 [AVV50295.1]
  XB17_00908 [AVV49510.1]
  XB17_00796 [AVV49400.1]
GT9
  XB17_01277 [AVV49871.1]
  XB17_00907 [AVV49509.1]
GT19
  XB17_01635 [AVV50226.1]
GT26
  XB17_00732 [AVV49338.1]
GT28
  XB17_02264 [AVV50847.1]
GT30
  XB17_00991 [AVV49591.1]
GT51
  XB17_00447 [AVV49057.1]
  XB17_00894 [AVV49496.1]
  XB17_02478 [AVV51059.1]
  XB17_01803 [AVV50391.1]
  XB17_01849 [AVV50437.1]
  XB17_02331 [AVV50914.1]
GT89
  XB17_02260 [AVV50843.1]
  XB17_00725 [AVV49331.1]
GT119
  XB17_01185 [AVV49781.1]
  XB17_02265 [AVV50848.1]
GT121
  XB17_00909 [AVV49511.1]
  XB17_01057 [AVV49657.1]
GTnc
  XB17_00147 [AVV48770.1]
  XB17_03579 [AVV52140.1]
CE11
  XB17_00802 [AVV49406.1]
CBM50
  XB17_03308 [AVV51873.1]
  XB17_03009 [AVV51584.1]
  XB17_01118 [AVV49715.1]
  XB17_00598 [AVV49208.1]
CBM50+CBM50
  XB17_01801 [AVV50389.1]
CBMnc
  XB17_02645 [AVV51224.1]